FAD biosynthesis in Cyanidioschyzon merolae strain 10D

Class: Cofactor biosynthesis. Proteins placed by automatic annotation (unreviewed entries).

Other members. Genes: CYME_CMT190C (M1V7K4)
